Organism: Prunus persica

Inferred computationally, by protein orthology, from the curated rice pathway; names of forms and residue numbers follow that pathway's proteins.

Steps in order:

Reaction 1: L-Glu converts to NAcGlu
Reaction: L-Glu + Ac-CoA => NAcGlu + CoA-SH
Takes place in: plastid stroma
Enzyme or catalyst: Homologues of Aminoacid-N-acetyltransferase, L-glutamate N-acetyltransferase activity, acting on acetyl-CoA as donor (EC 2.3.1.1)
Where:
  L-Glu = L-glutamate(1-)
  Ac-CoA = acetyl-CoA(4-)
  NAcGlu = N-acetyl-L-glutamic acid
  CoA-SH = coenzyme A(4-)
  Homologues of Aminoacid-N-acetyltransferase = any of PRUPE_1G259000, LOC18775099
Followed by: step 2

Reaction 2: Conversion of NAcGlu to N-acetylglutamyl phosphate
Reaction: NAcGlu + ATP => N-acetylglutamyl-phosphate + ADP
Takes place in: plastid stroma
Enzyme or catalyst: LOC18788805, acetylglutamate kinase activity (EC 2.7.2.8)
Where:
  N-acetylglutamyl-phosphate = N-acetyl-L-gamma-glutamyl phosphate
Followed by: step 3

Reaction 3: Conversion of N-acetylglutamyl phosphate to N-acetyl-L-glutamate-5-semialdehyde
Reaction: N-acetylglutamyl-phosphate + NADPH => N-acetyl-L-glutamate 5-semialdehyde + NADP+ + Pi
Takes place in: plastid stroma
Enzyme or catalyst: LOC18767288, N-acetyl-gamma-glutamyl-phosphate reductase (NADP+) activity (EC 1.2.1.38)
Where:
  N-acetyl-L-glutamate 5-semialdehyde = 2-acetamido-5-oxopentanoic acid
Followed by: step 4

Reaction 4: Conversion of L-Glu to N-acetyl-L-ornithine
Reaction: L-Glu + N-acetyl-L-glutamate 5-semialdehyde => N-acetyl-L-ornithine + 2OG
Takes place in: plastid stroma
Enzyme or catalyst: Homologues of acetylornithine transaminase, aspartate-semialdehyde dehydrogenase (NADP+) activity (EC 1.2.1.11)
Where:
  N-acetyl-L-ornithine = N(2)-acetyl-L-ornithine
  2OG = 2-oxoglutarate(2-)
  Homologues of acetylornithine transaminase = any of LOC18779644, LOC18784355
Followed by: step 5
Leads on, in another pathway, to: Synthesis of L-Ornithine catalyzed by acetyltransferase

Reaction 5: Synthesis of L-Ornithine catalyzed by deacetylase
Reaction: N-acetyl-L-ornithine + H2O => L-Orn + CH3COO-
Takes place in: plastid stroma
Enzyme or catalyst: LOC18777073, acetylornithine deacetylase activity (EC 3.5.1.16)
Where:
  L-Orn = L-ornithinium(1+)
  CH3COO- = acetic acid
Leads on, in another pathway, to: ornithine carbamoyltransferase; Conversion of L-Ornithine to L-citrulline; ornithine carbamoyltransferase (L-ornithine to L-citrulline)

Members (7): LOC18767288, LOC18775099, LOC18777073, LOC18779644, LOC18784355, LOC18788805, PRUPE_1G259000

Pathway: Ornithine biosynthesis
Plant Reactome R-PPE-1119539; GO: L-ornithine biosynthetic process (GO:0006592)

Part of: Amino acid biosynthesis